Triacylglycerol biosynthesis in Streptomyces curacoi

Class: Glycerolipid metabolism. Proteins placed by automatic annotation (unreviewed entries).

Member: diacylglycerol O-acyltransferase (EC 2.3.1.20). Genes: AQI70_10360 (A0A117PGK5)
  an acyl-CoA + a 1,2-diacyl-sn-glycerol = a triacyl-sn-glycerol + CoA [RHEA:10868]
Other members. Genes: AQI70_21840 (A0A124GZU6)
